A KEGG organism pathway
Organism: Oleiharenicola sp. Vm1 (Prokaryotes > Bacteria > Verrucomicrobiota > Oleiharenicola)
Derived from the reference map by orthology, which does not show that the pathway is active here.
Only part of this genome's gene assignments is listed here.

## Genes
  alr (ACMYLB_00260): alanine racemase [K01775; EC 5.1.1.1]
  alr (ACMYLB_09655): alanine racemase [K01775; EC 5.1.1.1]
  ACMYLB_15915: UDP-N-acetylmuramoyl-tripeptide--D-alanyl-D-alanine ligase [K01929; EC 6.3.2.10]

The pathway described above: Vancomycin resistance - Oleiharenicola sp. Vm1
KEGG pathway olv01502
Class: Human Diseases > Drug resistance: antimicrobial
